A KEGG organism pathway
Organism: Arcanobacterium buesumense (Prokaryotes > Bacteria > Actinomycetota > Arcanobacterium)
Derived from the reference map by orthology, which does not show that the pathway is active here.

Reaction sequence 1:
(1) D-Fructose 6-phosphate => D-Glucosamine 6-phosphate. L-Glutamine + D-Fructose 6-phosphate <=> L-Glutamate + D-Glucosamine 6-phosphate (R00768, EC 2.6.1.16). Catalysed by glutamine---fructose-6-phosphate transaminase (isomerizing): glmS (HC352_06925).
(2) D-Glucosamine 6-phosphate <=> alpha-D-Glucosamine 1-phosphate. alpha-D-Glucosamine 1-phosphate <=> D-Glucosamine 6-phosphate (R02060, EC 5.4.2.10). Catalysed by phosphoglucosamine mutase: HC352_06935.
(3) alpha-D-Glucosamine 1-phosphate => N-Acetyl-alpha-D-glucosamine 1-phosphate. Acetyl-CoA + alpha-D-Glucosamine 1-phosphate <=> CoA + N-Acetyl-alpha-D-glucosamine 1-phosphate (R05332, EC 2.3.1.157). Catalysed by bifunctional UDP-N-acetylglucosamine pyrophosphorylase / glucosamine-1-phosphate N-acetyltransferase: HC352_07770.
(4) N-Acetyl-alpha-D-glucosamine 1-phosphate => UDP-N-acetyl-alpha-D-glucosamine. UTP + N-Acetyl-alpha-D-glucosamine 1-phosphate <=> Diphosphate + UDP-N-acetyl-alpha-D-glucosamine (R00416, EC 2.7.7.23). Catalysed by bifunctional UDP-N-acetylglucosamine pyrophosphorylase / glucosamine-1-phosphate N-acetyltransferase: HC352_07770.
(5) UDP-N-acetyl-alpha-D-glucosamine => UDP-N-acetyl-3-(1-carboxyvinyl)-D-glucosamine. Phosphoenolpyruvate + UDP-N-acetyl-alpha-D-glucosamine <=> UDP-N-acetyl-3-(1-carboxyvinyl)-D-glucosamine + Orthophosphate (R00660, EC 2.5.1.7). Catalysed by UDP-N-acetylglucosamine 1-carboxyvinyltransferase: murA (HC352_05310).
(6) UDP-N-acetyl-3-(1-carboxyvinyl)-D-glucosamine => UDP-N-acetylmuramate. UDP-N-acetylmuramate + NAD+ <=> UDP-N-acetyl-3-(1-carboxyvinyl)-D-glucosamine + NADH + H+ (R03191, EC 1.3.1.98). Catalysed by UDP-N-acetylmuramate dehydrogenase: HC352_07265. Alternatively: UDP-N-acetylmuramate + NADP+ <=> UDP-N-acetyl-3-(1-carboxyvinyl)-D-glucosamine + NADPH + H+ (R03192, EC 1.3.1.98). Catalysed by UDP-N-acetylmuramate dehydrogenase: HC352_07265.

Reaction sequence 2:
(1) D-Fructose 6-phosphate <=> D-Mannose 6-phosphate. D-Mannose 6-phosphate <=> D-Fructose 6-phosphate (R00772, EC 5.3.1.8). Catalysed by mannose-6-phosphate isomerase: manA (HC352_07975).
(2) D-Mannose 6-phosphate <=> D-Mannose 1-phosphate (R01818, EC 5.4.2.8). Catalysed by phosphomannomutase: HC352_06525.
(3) D-Mannose 1-phosphate <=> GDP-mannose. GTP + D-Mannose 1-phosphate <=> Diphosphate + GDP-mannose (R00885, EC 2.7.7.13). Catalysed by mannose-1-phosphate guanylyltransferase: HC352_06565.

Reaction sequence 3:
(1) alpha-D-Galactose => alpha-D-Galactose 1-phosphate. ATP + alpha-D-Galactose <=> ADP + alpha-D-Galactose 1-phosphate (R01092, EC 2.7.1.6). Catalysed by galactokinase: galK (HC352_06015).
(2) alpha-D-Galactose 1-phosphate <=> UDP-alpha-D-galactose. UDP-glucose + alpha-D-Galactose 1-phosphate <=> D-Glucose 1-phosphate + UDP-alpha-D-galactose (R00955, EC 2.7.7.12). Catalysed by UDPglucose--hexose-1-phosphate uridylyltransferase: HC352_06025.

Reaction sequence 4 (genes listed for only part of it):
(1) alpha-D-Glucose => alpha-D-Glucose 6-phosphate. ATP + alpha-D-Glucose <=> ADP + alpha-D-Glucose 6-phosphate (R01786, EC 2.7.1.2). Catalysed by glucokinase: HC352_00305, HC352_01600. Alternatively: Polyphosphate + alpha-D-Glucose <=> Polyphosphate + alpha-D-Glucose 6-phosphate (R02189, EC 2.7.1.63). Catalysed by polyphosphate glucokinase: HC352_03475, HC352_06955.
(2) alpha-D-Glucose 6-phosphate <=> D-Glucose 1-phosphate. D-Glucose 1-phosphate <=> alpha-D-Glucose 6-phosphate (R00959, EC 5.4.2.2). Catalysed by phosphoglucomutase: HC352_00650.
(3) D-Glucose 1-phosphate <=> UDP-glucose. Reaction R00289. No gene is listed for this step.

Further reactions:
UDP-glucose <=> UDP-alpha-D-galactose (R00291, EC 5.1.3.2). Catalysed by UDP-glucose 4-epimerase: galE (HC352_06020).
D-Glucosamine 6-phosphate => D-Fructose 6-phosphate. D-Glucosamine 6-phosphate + H2O <=> D-Fructose 6-phosphate + Ammonia (R00765, EC 3.5.99.6). Catalysed by glucosamine-6-phosphate deaminase: HC352_01610.
N-Acetyl-D-mannosamine 6-phosphate <=> N-Acetyl-D-glucosamine 6-phosphate. N-Acetyl-D-glucosamine 6-phosphate <=> N-Acetyl-D-mannosamine 6-phosphate (R02087, EC 5.1.3.9). Catalysed by N-acylglucosamine-6-phosphate 2-epimerase: HC352_01605.
N-Acetyl-D-glucosamine 6-phosphate => D-Glucosamine 6-phosphate. N-Acetyl-D-glucosamine 6-phosphate + H2O <=> D-Glucosamine 6-phosphate + Acetate (R02059, EC 3.5.1.25). Catalysed by N-acetylglucosamine-6-phosphate deacetylase: HC352_01615.
N-Acetyl-D-glucosamine => N-Acetyl-D-glucosamine 6-phosphate. Protein N(pi)-phospho-L-histidine + N-Acetyl-D-glucosamine <=> Protein histidine + N-Acetyl-D-glucosamine 6-phosphate (R05199, EC 2.7.1.193). Catalysed by sugar PTS system EIIA component: HC352_07810; N-acetylglucosamine PTS system EIICBA or EIICB component: HC352_07815.
Chitobiose => N-Acetyl-D-glucosamine. Chitobiose + H2O <=> 2 N-Acetyl-D-glucosamine (R00022, EC 3.2.1.52). Catalysed by hexosaminidase: HC352_00755.
N-Acetylmuramate => N-Acetylmuramic acid 6-phosphate. N-Acetylmuramate + Protein N(pi)-phospho-L-histidine <=> N-Acetylmuramic acid 6-phosphate + Protein histidine (R08559, EC 2.7.1.192). Catalysed by sugar PTS system EIIA component: HC352_07810.
alpha-D-Glucose 6-phosphate <=> beta-D-Fructose 6-phosphate (R02740, EC 5.3.1.9). Catalysed by glucose-6-phosphate isomerase: pgi (HC352_06640).
alpha-D-Glucose 6-phosphate <=> D-Fructose 6-phosphate (R13199, EC 5.3.1.9). Catalysed by glucose-6-phosphate isomerase: pgi.
D-Glucose 1-phosphate <=> ADP-glucose. ATP + D-Glucose 1-phosphate <=> Diphosphate + ADP-glucose (R00948, EC 2.7.7.27). Catalysed by glucose-1-phosphate adenylyltransferase: glgC (HC352_04485).
D-Glucose 1-phosphate => dTDP-glucose. dTTP + D-Glucose 1-phosphate <=> Diphosphate + dTDP-glucose (R02328, EC 2.7.7.24). Catalysed by glucose-1-phosphate thymidylyltransferase: rfbA (HC352_00445).
D-Fructose => D-Fructose 6-phosphate. ATP + D-Fructose <=> ADP + D-Fructose 6-phosphate (R00760, EC 2.7.1.4). Catalysed by fructokinase: HC352_00185, HC352_07660.
D-Glucose => alpha-D-Glucose 6-phosphate. Protein N(pi)-phospho-L-histidine + D-Glucose <=> Protein histidine + alpha-D-Glucose 6-phosphate (R02738, EC 2.7.1.199). Catalysed by sugar PTS system EIIA component: HC352_07810.

This pathway is Amino sugar and nucleotide sugar metabolism - Arcanobacterium buesumense.
KEGG pathway arca00520
Class: Metabolism > Glycan biosynthesis and metabolism

Modules complete in this genome:
UDP-Gal biosynthesis, Gal => UDP-Gal (M00554)
UDP-GlcNAc biosynthesis, prokaryotes, Fru-6P => UDP-GlcNAc (M00909)
UDP-MurNAc biosynthesis, Fru-6P => UDP-MurNAc (M00995)
GDP-Man biosynthesis, Fru-6P => GDP-Man (M01000)
